Organism: Roseovarius litoreus. Proteins placed by automatic annotation (unreviewed entries).

Member: molybdopterin synthase (EC 2.8.1.12). Genes: SAMN05443432_10968 (A0A1M7JUY7)
  2 [molybdopterin-synthase sulfur-carrier protein]-C-terminal-Gly-aminoethanethioate + cyclic pyranopterin phosphate + H2O = molybdopterin + 2 [molybdopterin-synthase sulfur-carrier protein]-C-terminal Gly-Gly + 2 H(+) [RHEA:26333]
Member: molybdopterin molybdotransferase (EC 2.10.1.1). Genes: SAMN05443432_101480 (A0A1M7AJY3), SAMN05443432_1054 (A0A1M7GGC7), SAMN05443432_11124 (A0A1M7KIX0)
  adenylyl-molybdopterin + molybdate = Mo-molybdopterin + AMP + H(+) [RHEA:35047]
Member: GTP 3',8-cyclase (EC 4.1.99.22). Genes: moaA (SAMN05443432_102153, A0A1M7CI77)
  GTP + AH2 + S-adenosyl-L-methionine = (8S)-3',8-cyclo-7,8-dihydroguanosine 5'-triphosphate + 5'-deoxyadenosine + L-methionine + A + H(+) [RHEA:49576]
Member: cyclic pyranopterin monophosphate synthase (EC 4.6.1.17). Genes: moaC (SAMN05443432_1055, A0A1M7GH15)
  (8S)-3',8-cyclo-7,8-dihydroguanosine 5'-triphosphate = cyclic pyranopterin phosphate + diphosphate [RHEA:49580]
Other members. Genes: SAMN05443432_107162 (A0A1M7IRU5), SAMN05443432_108101 (A0A1M7J9V8)

Pathway: molybdopterin biosynthesis (cofactor biosynthesis) in Roseovarius litoreus.
